Lelliottia_amnigena_S16_bc16__testmultiplegenomes_RAST_fbamodel_SEED_model (TheMEMOLab/SalmonMicrobialGenomeAtlas_SMGA): Sulfur metabolism
Organism: Lelliottia amnigena
4 reactions and 7 genes.
The model file names no subsystems; reactions are grouped by the subsystem or pathway that their identifiers have in BiGG, VMH, KEGG or MetaCyc, so a group may be only a fragment of its pathway.

1. thiosulfate:cyanide sulfurtranserase (rxn01416_c0), EC 2.8.1.1
   HCN + H2S2O3 ⇌ H+ + Sulfite + Thiocyanate  (cytosol_0)
   Genes: Lelliottia_amnigena_S16_bc16__testmultiplegenomes.RAST.CDS.565 or Lelliottia_amnigena_S16_bc16__testmultiplegenomes.RAST.CDS.2756

2. hydrogen-sulfide:NADP+ oxidoreductase (rxn00623_c0), EC 1.8.1.2, 1.8.2.2
   3 NADPH + 3 H+ + Sulfite → 3 H2O + 3 NADP + H2S  (cytosol_0)
   Genes: Lelliottia_amnigena_S16_bc16__testmultiplegenomes.RAST.CDS.3437 and Lelliottia_amnigena_S16_bc16__testmultiplegenomes.RAST.CDS.3436

3. adenosine 3 5 bisphosphate sulfite oxidized thioredoxin oxidoreductase 3 phosphoadenosine 5 phosphosulfate forming (rxn05239_c0), EC 1.8.4.8
   3-phosphoadenylylsulfate + trdrd → Adenosine 3-5-bisphosphate + H+ + Sulfite + trdox  (cytosol_0)
   Genes: Lelliottia_amnigena_S16_bc16__testmultiplegenomes.RAST.CDS.3438 or Lelliottia_amnigena_S16_bc16__testmultiplegenomes.RAST.CDS.2567

4. FMNH2-dependent monooxygenase (methanesulfonate) (rxn08468_c0), EC 1.14.14.34
   O2 + FMNH2 + methanesulfonate → H2O + FMN + Formaldehyde + H+ + Sulfite  (cytosol_0)
   Genes: Lelliottia_amnigena_S16_bc16__testmultiplegenomes.RAST.CDS.840